L-proline degradation into L-glutamate in Actinacidiphila alni

Class: Amino-acid degradation. Proteins placed by automatic annotation (unreviewed entries).

Sub-pathway: L-glutamate from L-proline
Step 1 of 2: proline dehydrogenase (EC 1.5.5.2). Genes: SAMN05216251_11848 (A0A1I2JM91)
  L-proline + a quinone = (S)-1-pyrroline-5-carboxylate + a quinol + H(+) [RHEA:23784]
Step 2 of 2: L-glutamate gamma-semialdehyde dehydrogenase (EC 1.2.1.88). Genes: SAMN05216251_11847 (A0A1I2JJI1)
  L-glutamate 5-semialdehyde + NAD(+) + H2O = L-glutamate + NADH + 2 H(+) [RHEA:30235]
